L-phenylalanine degradation in Roseinatronobacter ekhonensis

Class: Amino-acid degradation. Proteins placed by automatic annotation (unreviewed entries).

Other members. Genes: ROE7235_01000 (A0A3B0MQR8)
